Isoprenoid biosynthesis in Kineococcus radiotolerans SRS30216 ATCC BAA-149

Genome GCF_000017305.1 (Actinomycetota); 12 of 18 orthologous groups present.

- GlpA, Glycerol-3-phosphate dehydrogenase (COG0578; EC 1.1.5.3): KRAD_RS06065 (WP_012084651.1, 568 aa)
- GpsA, Glycerol-3-phosphate dehydrogenase (COG0240; EC 1.1.1.94): KRAD_RS02970 (WP_041292576.1, 319 aa)
- DAK1, Dihydroxyacetone kinase (COG2376; EC 2.7.1.29;EC 2.7.1.121): KRAD_RS01470 (WP_011981456.1, 569 aa), KRAD_RS13880 (WP_012086250.1, 560 aa)
- Idi, Isopentenyldiphosphate isomerase (COG1443; EC 5.3.3.2): KRAD_RS01730 (WP_203417473.1, 191 aa), KRAD_RS13925 (WP_012086260.1, 186 aa)
- LldD, Isopentenyl-diphosphate delta-isomerase (COG1304; EC 5.3.3.2): KRAD_RS04140 (WP_012084265.1, 411 aa), KRAD_RS19135 (WP_049821290.1, 351 aa)
- Dxr, 1-deoxy-D-xylulose 5-phosphate reductoisomerase (COG0743; EC 1.1.1.267): KRAD_RS03920 (WP_011981946.1, 409 aa), KRAD_RS23415 (WP_238985882.1, 390 aa)
- IspA, Geranylgeranyl pyrophosphate synthase (COG0142; EC 2.5.1.10): KRAD_RS07880 (WP_012085020.1, 344 aa), KRAD_RS17860 (WP_012087051.1, 365 aa)
- IspD, 2-C-methyl-D-erythritol 4-phosphate cytidylyltransferase (COG1211; EC 2.7.7.60): KRAD_RS06630 (WP_041291943.1, 226 aa)
- IspE, 4-diphosphocytidyl-2-C-methyl-D-erythritol 2-phosphate synthase (COG1947; EC 2.7.1.148): KRAD_RS05885 (WP_012084614.1, 325 aa)
- IspF, 2-C-methyl-D-erythritol 2,4-cyclodiphosphate synthase (COG0245; EC 4.6.1.12): KRAD_RS06625 (WP_012084762.1, 159 aa)
- IspG, 4-hydroxy-3-methylbut-2-enyl diphosphate synthase IspG/GcpE (COG0821; EC 1.17.7.1;EC 1.17.7.3): KRAD_RS03910 (WP_011981944.1, 386 aa)
- IspH, 4-Hydroxy-3-methylbut-2-enyl diphosphate reductase IspH (COG0761; EC 1.17.7.4): KRAD_RS05485 (WP_012084536.1, 361 aa)
Not found in this genome: GldA (COG0371), PksG (COG3425), HMG1 (COG1257), ERG12 (COG1577), ERG8 (COG3890), MVD1 (COG3407)
